One subsystem of EMBL GEMs Oceanibacterium hippocampi CECT 7691, a genome-scale metabolic model of Oceanibacterium hippocampi CECT 7691: 17 reactions and 21 genes.
The model file names no subsystems; reactions are grouped by the subsystem or pathway that their identifiers have in BiGG, VMH, KEGG or MetaCyc, so a group may be only a fragment of its pathway.

reaction | equation | compartment | EC | gene rule | PMID
Allantoate amidinohydrolase  reversible | Allantoate + H2O <=> (-)-Ureidoglycolate + Urea | cytosol | 3.5.3.4 | WP_085885456.1 | -
Phosphoribosylpyrophosphate synthetase | ATP + Alpha-D-Ribose 5-phosphate <=> AMP + H+ + 5-Phospho-alpha-D-ribose 1-diphosphate | cytosol | 2.7.6.1 | WP_085885076.1 | -
ATP phosphoribosyltransferase | ATP + 5-Phospho-alpha-D-ribose 1-diphosphate => Diphosphate + 1-(5-Phosphoribosyl)-ATP | cytosol | 2.4.2.17 | WP_085883520.1 | -
Phosphoribosyl-ATP pyrophosphatase | H2O + 1-(5-Phosphoribosyl)-ATP => H+ + Diphosphate + 1-(5-Phosphoribosyl)-AMP | cytosol | 3.6.1.31 | WP_085883443.1 | -
Phosphoribosyl-AMP cyclohydrolase | H2O + 1-(5-Phosphoribosyl)-AMP => 1-(5-Phosphoribosyl)-5-[(5-phosphoribosylamino)methylideneamino]imidazole-4-carboxamide | cytosol | 3.5.4.19 | WP_085883374.1 | -
1-(5-phosphoribosyl)-5-[(5-phosphoribosylamino)methylideneamino)imidazole-4-carboxamide isomerase | 1-(5-Phosphoribosyl)-5-[(5-phosphoribosylamino)methylideneamino]imidazole-4-carboxamide <=> 5-[(5-phospho-1-deoxyribulos-1-ylamino)methylideneamino]-1-(5-phosphoribosyl)imidazole-4-carboxamide | cytosol | 5.3.1.16 | WP_085881732.1 | -
Imidazole-glycerol-3-phosphate synthase | L-Glutamine + 5-[(5-phospho-1-deoxyribulos-1-ylamino)methylideneamino]-1-(5-phosphoribosyl)imidazole-4-carboxamide => 5-Amino-1-(5-Phospho-D-ribosyl)imidazole-4-carboxamide + D-erythro-1-(Imidazol-4-yl)glycerol 3-phosphate + L-Glutamate + H+ | cytosol | 4.1.3.- | WP_085881734.1 and WP_085883444.1 | -
Imidazoleglycerol-phosphate dehydratase | D-erythro-1-(Imidazol-4-yl)glycerol 3-phosphate => H2O + 3-(Imidazol-4-yl)-2-oxopropyl phosphate | cytosol | 4.2.1.19 | WP_085881736.1 | -
Histidinol-phosphate transaminase | L-Glutamate + 3-(Imidazol-4-yl)-2-oxopropyl phosphate => 2-Oxoglutarate + L-Histidinol phosphate | cytosol | 2.6.1.9 | WP_085882104.1 | -
Histidinol-phosphatase | H2O + L-Histidinol phosphate => L-Histidinol + Phosphate | cytosol | 3.1.3.15 | WP_085881736.1 or WP_085882115.1 or WP_085884943.1 | -
Histidinol dehydrogenase | H2O + L-Histidinol + 2 NAD+ => 3 H+ + L-Histidine + 2 NADH | cytosol | 1.1.1.23 | WP_085882372.1 | -
Histidase r | L-Histidine => Ammonium + Urocanate | cytosol | 4.3.1.3 | WP_085881468.1 or WP_085882353.1 | -
Urocanase | H2O + Urocanate => 4-Imidazolone-5-propanoate | cytosol | 4.2.1.49 | WP_085881656.1 | -
Imidazolonepropionase | H2O + 4-Imidazolone-5-propanoate => H+ + N-Formimidoyl-L-glutamate | cytosol | 3.5.2.7 | WP_085881469.1 or WP_085881651.1 or WP_085884789.1 | -
Formimidoylglutamase | H+ + H2O + N-Formimidoyl-L-glutamate => L-Glutamate + Formamide | cytosol | 3.5.3.8 | - | -
FORGLUIH | 2 H+ + H2O + N-Formimidoyl-L-glutamate => Ammonia + N-Formyl-L-glutamate | cytosol | 3.5.3.13 | WP_085881655.1 | -
N-Formyl-L-glutamate amidohydrolase | H2O + N-Formyl-L-glutamate => Formate + L-Glutamate + 2 H+ | cytosol | 3.5.1.68 | WP_085883435.1 | -

Genes: WP_085885456.1, WP_085883520.1, WP_085881655.1, WP_085881468.1, WP_085882353.1, WP_085882372.1, WP_085881736.1, WP_085882115.1, WP_085884943.1, WP_085882104.1, WP_085881734.1, WP_085883444.1, WP_085881469.1, WP_085881651.1, WP_085884789.1, WP_085883435.1, WP_085883374.1, WP_085883443.1, WP_085881732.1, WP_085885076.1, WP_085881656.1

Subsystem: Histidine metabolism